Organism: Rattus norvegicus (translated from human by orthology)

Regulation collected from pathway and interaction resources:
A0A0G2JSI8 regulates transcription of [this gene product] [HTRIdb; PMID 20610535]
Trim28 (Transcription intermediary factor 1-beta) regulates transcription of [this gene product] [PAZAR; PMID 17542650]
Binding partners, no direction known: A0A0G2JXZ6 [HuRI, IntAct; PMID 32296183]; A0A8I5ZQE3 [HuRI, IntAct; PMID 32296183]; A0A8I6GAS1 [HuRI, IntAct; PMID 25416956, 32296183]; A6HIY5 [HuRI, IntAct; PMID 25416956, 32296183]; A6JK76 [HuRI, IntAct; PMID 25416956, 32296183]; Adamtsl4 [HuRI, IntAct; PMID 25416956, 32296183]; D3ZNY7 [HuRI, IntAct; PMID 25416956, 32296183]; ENSRNOG00000068861 [HuRI, IntAct; PMID 25416956, 32296183]; Krtap1-1 [HuRI, IntAct; PMID 32296183]; Krtap1-3 [HuRI, IntAct; PMID 32296183]; Krtap1-5 [HuRI, IntAct; PMID 32296183]; Krtap10-1 [HuRI, IntAct; PMID 25416956, 32296183]; Krtap10-10l2 [HuRI, IntAct; PMID 25416956, 32296183]; Krtap10-1l1 [HuRI, IntAct; PMID 25416956, 32296183]; Krtap10-8l1 [HuRI, IntAct; PMID 25416956, 32296183]; Krtap10-9 [HuRI, IntAct; PMID 25416956, 32296183]; Krtap3-2 [HuRI, IntAct; PMID 25416956, 32296183]; LOC100909494 [HuRI, IntAct; PMID 25416956, 32296183]; Mdfi [HuRI, IntAct; PMID 25416956, 32296183]; Rgs20 [HuRI, IntAct; PMID 25416956, 32296183]

Target: A0A8I6AH24
Identifier: A0A8I6AH24